One subsystem of AGORA2 Fusobacterium nucleatum subsp polymorphum ATCC 10953, a genome-scale metabolic model of Fusobacterium nucleatum subsp polymorphum ATCC 10953, version 2.01: 133 reactions and 44 genes.

1. 14-methyl-hexa-decanoyl-ACP[acyl-carrier-protein] transferase, EC 2.3.1.180
   14-methyl-hexa-decanoyl-ACP + CoA <=> acyl carrier protein + fa12coa,Anteiso-C17:0 CoA Anteisoheptadecanoyl-CoA  (cytosol)
   Genes: FNP_RS08845 or fabD

2. 2-methylbutanoyl-CoA[acyl-carrier-protein] transferase, EC 2.3.1.180
   2-methylbutanoyl-CoA(4-) + acyl carrier protein <=> 2-methylbutanoyl-ACP,2-methylbutyryl-ACP + CoA  (cytosol)
   Genes: fabD or FNP_RS08845

3. 12-methyl-tetra-decanoyl-ACP[acyl-carrier-protein] transferase, EC 2.3.1.180
   12-methyl-tetra-decanoyl-ACP + CoA <=> acyl carrier protein + fa4coa,Anteiso-C15:0 CoA Anteisopentadecanoyl-CoA  (cytosol)
   Genes: fabD or FNP_RS08845

4. 2-methylpropionyl-CoA[acyl-carrier-protein] transferase, EC 2.3.1.180
   acyl carrier protein + isobutyryl-CoA(4-) <=> 2-methylpropionyl-ACP,isobutyryl-ACP + CoA  (cytosol)
   Genes: fabD or FNP_RS08845

5. 14-methyl-pentadecanoyl-ACP[acyl-carrier-protein] transferase, EC 2.3.1.180
   14-methyl-pentadecanoyl-ACP + CoA <=> acyl carrier protein + fa6coa,Iso-C16:0 CoA Isohexadecanoyl-CoA  (cytosol)
   Genes: fabD or FNP_RS08845

6. 15-methyl-hexa-decanoyl-ACP[acyl-carrier-protein] transferase, EC 2.3.1.180
   15-methyl-hexa-decanoyl-ACP + CoA <=> acyl carrier protein + fa11coa, Iso-C17:0 CoA Isoheptadecanoyl-CoA  (cytosol)
   Genes: FNP_RS08845 or fabD

7. 13-methyl-tetra-decanoyl-ACP[acyl-carrier-protein] transferase, EC 2.3.1.180
   13-methyl-tetra-decanoyl-ACP + CoA <=> acyl carrier protein + fa3coa,Iso-C15:0 CoA Isopentadecanoyl-CoA  (cytosol)
   Genes: fabD or FNP_RS08845

8. 12-methyl-tridecanoyl-ACP[acyl-carrier-protein] transferase, EC 2.3.1.180
   12-methyl-tridecanoyl-ACP + CoA <=> acyl carrier protein + fa1coa,Iso-C14:0 CoA Isotetradecanoyl-CoA  (cytosol)
   Genes: FNP_RS08845 or fabD

9. 3-methylbutanoyl-CoA[acyl-carrier-protein] transferase, EC 2.3.1.180
   acyl carrier protein + Isovaleryl-CoA <=> 3-methylbutanoyl-ACP,isovaleryl-ACP + CoA  (cytosol)
   Genes: FNP_RS08845 or fabD

10. hexadecanoyl-ACP[acyl-carrier-protein] transferase, EC 2.3.1.180
   CoA + Palmitoyl-ACP (n-C16:0ACP) <=> acyl carrier protein + Palmitoyl-CoA (n-C16:0CoA)  (cytosol)
   Genes: FNP_RS08845 or fabD

11. stearyl-ACP[acyl-carrier-protein] transferase, EC 2.3.1.180
   CoA + Octadecanoyl-ACP (n-C18:0ACP) <=> acyl carrier protein + Stearoyl-CoA (n-C18:0CoA)  (cytosol)
   Genes: FNP_RS08845 or fabD

12. tetradecanoyl-ACP[acyl-carrier-protein] transferase, EC 2.3.1.180
   CoA + Myristoyl-ACP (n-C14:0ACP) <=> acyl carrier protein + Tetradecanoyl-CoA (n-C14:0CoA)  (cytosol)
   Genes: FNP_RS08845 or fabD

13. myristoyl-1-acylglycerol-3-phosphate O-acyltransferase, EC 2.3.1.51
   1-tetradecanoyl-sn-glycerol 3-phosphate + Tetradecanoyl-CoA (n-C14:0CoA) => CoA + 1,2-ditetradecanoyl-sn-glycerol 3-phosphate  (cytosol)
   Genes: FNP_RS06500

14. CDP-diacylglycerol synthetase (n-C14:0), EC 2.7.7.41
   CTP + H+ + 1,2-ditetradecanoyl-sn-glycerol 3-phosphate => CDP-1,2-ditetradecanoylglycerol + Diphosphate  (cytosol)
   Genes: AT688_RS04345 or FNP_RS07495 or FNP_RS07415 or AT688_RS04265

15. Phosphatidylglycerol synthase (n-C14:0), EC 2.7.8.5
   CDP-1,2-ditetradecanoylglycerol + Glycerol 3-phosphate => CMP + H+ + Phosphatidylglycerophosphate (ditetradecanoyl, n-C14:0)  (cytosol)
   Genes: pgsA or AT688_RS04350 or FNP_RS07410 or FNP_RS04440

16. phosphatidylglycerol phosphate phosphatase (n-C14:0), EC 3.1.3.27
   H2O + Phosphatidylglycerophosphate (ditetradecanoyl, n-C14:0) => Phosphatidylglycerol (ditetradecanoyl, n-C14:0) + phosphate  (cytosol)
   Genes: AT688_RS11035 or FNP_RS10480

17. myristoyl-cardiolipin synthase, EC 2.7.8.-
   2 Phosphatidylglycerol (ditetradecanoyl, n-C14:0) <=> cardiolipin (tetratetradecanoyl, n-C14:0) + Glycerol  (cytosol)
   Genes: FNP_RS05400

18. palmitoyl-cardiolipin synthase, EC 2.7.8.-
   2 Phosphatidylglycerol (dihexadecanoyl, n-C16:0) <=> cardiolipin (tetrahexadecanoyl, n-C16:0) + Glycerol  (cytosol)
   Genes: FNP_RS05400

19. stearoyl-cardiolipin synthase, EC 2.7.8.-
   2 Phosphatidylglycerol (dioctadecanoyl, n-C18:0) <=> cardiolipin (tetraoctadecanoyl, n-C18:0) + Glycerol  (cytosol)
   Genes: FNP_RS05400

20. anteisopentadecanoyl-cardiolipin synthase, EC 2.7.8.-
   2 Phosphatidylglycerol (12-methyl-tetradecanoyl, anteiso-C15) <=> cardiolipin (12-methyl-tetradecanoyl, anteiso-C15) + Glycerol  (cytosol)
   Genes: FNP_RS05400

21. anteisoheptadecanoyl-cardiolipin synthase, EC 2.7.8.-
   2 Phosphatidylglycerol (14-methyl-hexadecanoyl, anteiso-C17) <=> cardiolipin (14-methyl-hexadecanoyl, anteiso-C17) + Glycerol  (cytosol)
   Genes: FNP_RS05400

22. isotetradecanoyl-cardiolipin synthase, EC 2.7.8.-
   2 Phosphatidylglycerol (12-methyltridecanoyl, iso-C14) <=> cardiolipin (12-methyl-tridecanoyl, iso-C14) + Glycerol  (cytosol)
   Genes: FNP_RS05400

23. isopentadecanoyl-cardiolipin synthase, EC 2.7.8.-
   2 Phosphatidylglycerol (13-methyltetradecanoyl, iso-C15) <=> cardiolipin (13-methyl-tetradecanoyl, iso-C15) + Glycerol  (cytosol)
   Genes: FNP_RS05400

24. isohexadecanoyl-cardiolipin synthase, EC 2.7.8.-
   2 Phosphatidylglycerol (14-methylpentadecanoyl, iso-C16) <=> cardiolipin (14-methyl-pentadecanoyl, iso-C16) + Glycerol  (cytosol)
   Genes: FNP_RS05400

25. isoheptadecanoyl-cardiolipin synthase, EC 2.7.8.-
   2 Phosphatidylglycerol (15-methyl-hexadecanoyl, iso-C17) <=> cardiolipin (15-methyl-hexadecanoyl, iso-C17) + Glycerol  (cytosol)
   Genes: FNP_RS05400

26. Glycerol Kinase, EC 2.7.1.30
   ATP + Glycerol => ADP + Glycerol 3-phosphate + H+  (cytosol)
   Genes: FNP_RS11020 or glpK

27. glycerol-3-phosphate acyltransferase (C12:0), EC 2.3.1.15
   Dodecanoyl-ACP (n-C12:0ACP) + Glycerol 3-phosphate => 1-acyl-sn-glycerol 3-phosphate(2-) + acyl carrier protein  (cytosol)
   Genes: plsY or (FNP_RS01230 and FNP_RS08855)

28. 1-tetradecanoyl-sn-glycerol 3-phosphate O-acyltransferase (n-C12:0), EC 2.3.1.51
   1-acyl-sn-glycerol 3-phosphate(2-) + Dodecanoyl-ACP (n-C12:0ACP) => acyl carrier protein + 1,2-didodecanoyl-sn-glycerol 3-phosphate  (cytosol)
   Genes: FNP_RS06500

29. CDP-diacylglycerol synthetase (n-C12:0), EC 2.7.7.41
   CTP + H+ + 1,2-didodecanoyl-sn-glycerol 3-phosphate => CDP-1,2-didodecanoylglycerol + Diphosphate  (cytosol)
   Genes: AT688_RS04345 or FNP_RS07495 or FNP_RS07415 or AT688_RS04265

30. Phosphatidylglycerol synthase (n-C12:0), EC 2.7.8.5
   CDP-1,2-didodecanoylglycerol + Glycerol 3-phosphate => CMP + H+ + Phosphatidylglycerophosphate (didodecanoyl, n-C12:0)  (cytosol)
   Genes: FNP_RS04440 or FNP_RS07410 or pgsA or AT688_RS04350

31. phosphatidylglycerol phosphate phosphatase (n-C14:0), EC 3.1.3.27
   H2O + Phosphatidylglycerophosphate (didodecanoyl, n-C12:0) => Phosphatidylglycerol (didodecanoyl, n-C12:0) + phosphate  (cytosol)
   Genes: FNP_RS10480 or AT688_RS11035

32. Phosphatidylserine syntase (n-C12:0), EC 2.7.8.8
   CDP-1,2-didodecanoylglycerol + L-serine => CMP + H+ + phosphatidylserine (didodecanoyl, n-C12:0)  (cytosol)
   Genes: FNP_RS05740 or pssA

33. Phosphatidylserine decarboxylase (n-C12:0), EC 4.1.1.65
   H+ + phosphatidylserine (didodecanoyl, n-C12:0) => CO2 + phosphatidylethanolamine (didodecanoyl, n-C12:0)  (cytosol)
   Genes: FNP_RS07805 or AT688_RS03950

34. glycerol-3-phosphate acyltransferase (C14:0), EC 2.3.1.15
   Glycerol 3-phosphate + Myristoyl-ACP (n-C14:0ACP) => 1-tetradecanoyl-sn-glycerol 3-phosphate + acyl carrier protein  (cytosol)
   Genes: plsY or (FNP_RS01230 and FNP_RS08855)

35. 1-tetradecanoyl-sn-glycerol 3-phosphate O-acyltransferase (n-C14:0), EC 2.3.1.51
   1-tetradecanoyl-sn-glycerol 3-phosphate + Myristoyl-ACP (n-C14:0ACP) => acyl carrier protein + 1,2-ditetradecanoyl-sn-glycerol 3-phosphate  (cytosol)
   Genes: FNP_RS06500

36. glycerol-3-phosphate acyltransferase (C14:1), EC 2.3.1.15
   Glycerol 3-phosphate + cis-tetradec-7-enoyl-[acyl-carrier protein] (n-C14:1) => 1-tetradec-7-enoyl-sn-glycerol 3-phosphate + acyl carrier protein  (cytosol)
   Genes: plsY or (FNP_RS01230 and FNP_RS08855)

37. 1-tetradec-7-enoyl-sn-glycerol 3-phosphate O-acyltransferase (n-C14:1), EC 2.3.1.51
   1-tetradec-7-enoyl-sn-glycerol 3-phosphate + cis-tetradec-7-enoyl-[acyl-carrier protein] (n-C14:1) => acyl carrier protein + 1,2-ditetradec-7-enoyl-sn-glycerol 3-phosphate  (cytosol)
   Genes: FNP_RS06500

38. CDP-diacylglycerol synthetase (n-C14:1), EC 2.7.7.41
   CTP + H+ + 1,2-ditetradec-7-enoyl-sn-glycerol 3-phosphate => CDP-1,2-ditetradec-7-enoylglycerol + Diphosphate  (cytosol)
   Genes: FNP_RS07495 or AT688_RS04345 or FNP_RS07415 or AT688_RS04265

39. Phosphatidylglycerol synthase (n-C14:1), EC 2.7.8.5
   CDP-1,2-ditetradec-7-enoylglycerol + Glycerol 3-phosphate => CMP + H+ + Phosphatidylglycerophosphate (ditetradec-7-enoyl, n-C14:1)  (cytosol)
   Genes: FNP_RS07410 or pgsA or AT688_RS04350 or FNP_RS04440

40. phosphatidylglycerol phosphate phosphatase (n-C14:1), EC 3.1.3.27
   H2O + Phosphatidylglycerophosphate (ditetradec-7-enoyl, n-C14:1) => Phosphatidylglycerol (ditetradec-7-enoyl, n-C14:1) + phosphate  (cytosol)
   Genes: AT688_RS11035 or FNP_RS10480

41. Phosphatidylserine syntase (n-C14:1), EC 2.7.8.8
   CDP-1,2-ditetradec-7-enoylglycerol + L-serine => CMP + H+ + phosphatidylserine (ditetradec-7-enoyl, n-C14:1)  (cytosol)
   Genes: pssA or FNP_RS05740

42. Phosphatidylserine decarboxylase (n-C14:1), EC 4.1.1.65
   H+ + phosphatidylserine (ditetradec-7-enoyl, n-C14:1) => CO2 + phosphatidylethanolamine (ditetradec-7-enoyl, n-C14:1)  (cytosol)
   Genes: AT688_RS03950 or FNP_RS07805

43. glycerol-3-phosphate acyltransferase (C16:0), EC 2.3.1.15
   Glycerol 3-phosphate + Palmitoyl-ACP (n-C16:0ACP) => 1-hexadecanoyl-sn-glycerol 3-phosphate + acyl carrier protein  (cytosol)
   Genes: plsY or (FNP_RS01230 and FNP_RS08855)

44. palmitoyl-1-acylglycerol-3-phosphate O-acyltransferase, EC 2.3.1.51
   1-hexadecanoyl-sn-glycerol 3-phosphate + Palmitoyl-CoA (n-C16:0CoA) => CoA + 1,2-dihexadecanoyl-sn-glycerol 3-phosphate  (cytosol)
   Genes: FNP_RS06500

45. CDP-diacylglycerol synthetase (n-C16:0), EC 2.7.7.41
   CTP + H+ + 1,2-dihexadecanoyl-sn-glycerol 3-phosphate => CDP-1,2-dihexadecanoylglycerol + Diphosphate  (cytosol)
   Genes: AT688_RS04265 or FNP_RS07415 or FNP_RS07495 or AT688_RS04345

46. Phosphatidylglycerol synthase (n-C16:0), EC 2.7.8.5
   CDP-1,2-dihexadecanoylglycerol + Glycerol 3-phosphate => CMP + H+ + Phosphatidylglycerophosphate (dihexadecanoyl, n-C16:0)  (cytosol)
   Genes: FNP_RS04440 or FNP_RS07410 or pgsA or AT688_RS04350

47. phosphatidylglycerol phosphate phosphatase (n-C16:0), EC 3.1.3.27
   H2O + Phosphatidylglycerophosphate (dihexadecanoyl, n-C16:0) => Phosphatidylglycerol (dihexadecanoyl, n-C16:0) + phosphate  (cytosol)
   Genes: AT688_RS11035 or FNP_RS10480

48. Phosphatidylserine syntase (n-C16:0), EC 2.7.8.8
   CDP-1,2-dihexadecanoylglycerol + L-serine => CMP + H+ + phosphatidylserine (dihexadecanoyl, n-C16:0)  (cytosol)
   Genes: pssA or FNP_RS05740

49. Phosphatidylserine decarboxylase (n-C16:0), EC 4.1.1.65
   H+ + phosphatidylserine (dihexadecanoyl, n-C16:0) => CO2 + phosphatidylethanolamine (dihexadecanoyl, n-C16:0)  (cytosol)
   Genes: FNP_RS07805 or AT688_RS03950

50. 1-hexadecanoyl-sn-glycerol 3-phosphate O-acyltransferase (n-C16:0), EC 2.3.1.51
   1-hexadecanoyl-sn-glycerol 3-phosphate + Palmitoyl-ACP (n-C16:0ACP) => acyl carrier protein + 1,2-dihexadecanoyl-sn-glycerol 3-phosphate  (cytosol)
   Genes: FNP_RS06500

51. glycerol-3-phosphate acyltransferase (C16:1), EC 2.3.1.15
   Glycerol 3-phosphate + cis-hexadec-9-enoyl-[acyl-carrier protein] (n-C16:1) => 1-hexadec-9-enoyl-sn-glycerol 3-phosphate + acyl carrier protein  (cytosol)
   Genes: plsY or (FNP_RS08855 and FNP_RS01230)

52. 1-hexadec-7-enoyl-sn-glycerol 3-phosphate O-acyltransferase (n-C16:1), EC 2.3.1.51
   1-hexadec-9-enoyl-sn-glycerol 3-phosphate + cis-hexadec-9-enoyl-[acyl-carrier protein] (n-C16:1) => acyl carrier protein + 1,2-dihexadec-9-enoyl-sn-glycerol 3-phosphate  (cytosol)
   Genes: FNP_RS06500

53. CDP-diacylglycerol synthetase (n-C16:1), EC 2.7.7.41
   CTP + H+ + 1,2-dihexadec-9-enoyl-sn-glycerol 3-phosphate => CDP-1,2-dihexadec-9-enoylglycerol + Diphosphate  (cytosol)
   Genes: AT688_RS04345 or FNP_RS07495 or FNP_RS07415 or AT688_RS04265

54. Phosphatidylglycerol synthase (n-C16:1), EC 2.7.8.5
   CDP-1,2-dihexadec-9-enoylglycerol + Glycerol 3-phosphate => CMP + H+ + Phosphatidylglycerophosphate (dihexadec-9-enoyl, n-C16:1)  (cytosol)
   Genes: FNP_RS07410 or AT688_RS04350 or pgsA or FNP_RS04440

55. phosphatidylglycerol phosphate phosphatase (n-C16:1), EC 3.1.3.27
   H2O + Phosphatidylglycerophosphate (dihexadec-9-enoyl, n-C16:1) => Phosphatidylglycerol (dihexadec-9-enoyl, n-C16:1) + phosphate  (cytosol)
   Genes: AT688_RS11035 or FNP_RS10480

56. Phosphatidylserine syntase (n-C16:1), EC 2.7.8.8
   CDP-1,2-dihexadec-9-enoylglycerol + L-serine => CMP + H+ + phosphatidylserine (dihexadec-9-enoyl, n-C16:1)  (cytosol)
   Genes: pssA or FNP_RS05740

57. Phosphatidylserine decarboxylase (n-C16:1), EC 4.1.1.65
   H+ + phosphatidylserine (dihexadec-9-enoyl, n-C16:1) => CO2 + phosphatidylethanolamine (dihexadec-9enoyl, n-C16:1)  (cytosol)
   Genes: FNP_RS07805 or AT688_RS03950

58. glycerol-3-phosphate acyltransferase (C18:0), EC 2.3.1.15
   Glycerol 3-phosphate + Octadecanoyl-ACP (n-C18:0ACP) => 1-octadecanoyl-sn-glycerol 3-phosphate + acyl carrier protein  (cytosol)
   Genes: plsY or (FNP_RS08855 and FNP_RS01230)

59. stearoyl-1-acylglycerol-3-phosphate O-acyltransferase, EC 2.3.1.51
   1-octadecanoyl-sn-glycerol 3-phosphate + Stearoyl-CoA (n-C18:0CoA) => CoA + 1,2-dioctadecanoyl-sn-glycerol 3-phosphate  (cytosol)
   Genes: FNP_RS06500

60. CDP-diacylglycerol synthetase (n-C18:0), EC 2.7.7.41
   CTP + H+ + 1,2-dioctadecanoyl-sn-glycerol 3-phosphate => CDP-1,2-dioctadecanoylglycerol + Diphosphate  (cytosol)
   Genes: FNP_RS07415 or AT688_RS04345 or FNP_RS07495 or AT688_RS04265

61. Phosphatidylglycerol synthase (n-C18:0), EC 2.7.8.5
   CDP-1,2-dioctadecanoylglycerol + Glycerol 3-phosphate => CMP + H+ + Phosphatidylglycerophosphate (dioctadecanoyl, n-C18:0)  (cytosol)
   Genes: FNP_RS07410 or AT688_RS04350 or pgsA or FNP_RS04440

62. phosphatidylglycerol phosphate phosphatase (n-C18:0), EC 3.1.3.27
   H2O + Phosphatidylglycerophosphate (dioctadecanoyl, n-C18:0) => Phosphatidylglycerol (dioctadecanoyl, n-C18:0) + phosphate  (cytosol)
   Genes: AT688_RS11035 or FNP_RS10480

63. Phosphatidylserine syntase (n-C18:0), EC 2.7.8.8
   CDP-1,2-dioctadecanoylglycerol + L-serine => CMP + H+ + phosphatidylserine (dioctadecanoyl, n-C18:0)  (cytosol)
   Genes: pssA or FNP_RS05740

64. Phosphatidylserine decarboxylase (n-C18:0), EC 4.1.1.65
   H+ + phosphatidylserine (dioctadecanoyl, n-C18:0) => CO2 + phosphatidylethanolamine (dioctadecanoyl, n-C18:0)  (cytosol)
   Genes: AT688_RS03950 or FNP_RS07805

65. 1-octadecanoyl-sn-glycerol 3-phosphate O-acyltransferase (n-C18:0), EC 2.3.1.51
   1-octadecanoyl-sn-glycerol 3-phosphate + Octadecanoyl-ACP (n-C18:0ACP) => acyl carrier protein + 1,2-dioctadecanoyl-sn-glycerol 3-phosphate  (cytosol)
   Genes: FNP_RS06500

66. glycerol-3-phosphate acyltransferase (C18:1), EC 2.3.1.15
   Glycerol 3-phosphate + cis-octadec-11-enoyl-[acyl-carrier protein] (n-C18:1) => 1-octadec-11-enoyl-sn-glycerol 3-phosphate + acyl carrier protein  (cytosol)
   Genes: plsY or (FNP_RS08855 and FNP_RS01230)

67. 1-octadec-7-enoyl-sn-glycerol 3-phosphate O-acyltransferase (n-C18:1), EC 2.3.1.51
   1-octadec-11-enoyl-sn-glycerol 3-phosphate + cis-octadec-11-enoyl-[acyl-carrier protein] (n-C18:1) => acyl carrier protein + 1,2-dioctadec-11-enoyl-sn-glycerol 3-phosphate  (cytosol)
   Genes: FNP_RS06500

68. CDP-diacylglycerol synthetase (n-C18:1), EC 2.7.7.41
   CTP + H+ + 1,2-dioctadec-11-enoyl-sn-glycerol 3-phosphate => CDP-1,2-dioctadec-11-enoylglycerol + Diphosphate  (cytosol)
   Genes: AT688_RS04265 or FNP_RS07415 or FNP_RS07495 or AT688_RS04345

69. Phosphatidylglycerol synthase (n-C18:1), EC 2.7.8.5
   CDP-1,2-dioctadec-11-enoylglycerol + Glycerol 3-phosphate => CMP + H+ + Phosphatidylglycerophosphate (dioctadec-11-enoyl, n-C18:1)  (cytosol)
   Genes: FNP_RS04440 or AT688_RS04350 or pgsA or FNP_RS07410

70. phosphatidylglycerol phosphate phosphatase (n-C18:1), EC 3.1.3.27
   H2O + Phosphatidylglycerophosphate (dioctadec-11-enoyl, n-C18:1) => Phosphatidylglycerol (dioctadec-11-enoyl, n-C18:1) + phosphate  (cytosol)
   Genes: FNP_RS10480 or AT688_RS11035

71. Phosphatidylserine syntase (n-C18:1), EC 2.7.8.8
   CDP-1,2-dioctadec-11-enoylglycerol + L-serine => CMP + H+ + phosphatidylserine (dioctadec-11-enoyl, n-C18:1)  (cytosol)
   Genes: pssA or FNP_RS05740

72. Phosphatidylserine decarboxylase (n-C18:1), EC 4.1.1.65
   H+ + phosphatidylserine (dioctadec-11-enoyl, n-C18:1) => CO2 + phosphatidylethanolamine (dioctadec-11-enoyl, n-C18:1)  (cytosol)
   Genes: AT688_RS03950 or FNP_RS07805

73. anteisopentadecanoyl-glycerol-3-phosphate O-acyltransferase, EC 2.3.1.15
   fa4coa,Anteiso-C15:0 CoA Anteisopentadecanoyl-CoA + Glycerol 3-phosphate + H+ => 1-anteisopentadecanoyl-sn-glycerol 3-phosphate (12-methyl-tetradecanoyl, anteiso-C15) + CoA  (cytosol)
   Genes: plsY or (FNP_RS01230 and FNP_RS08855)

74. anteisopentadecanoyl-1-acylglycerol-3-phosphate O-acyltransferase, EC 2.3.1.51
   1-anteisopentadecanoyl-sn-glycerol 3-phosphate (12-methyl-tetradecanoyl, anteiso-C15) + fa4coa,Anteiso-C15:0 CoA Anteisopentadecanoyl-CoA => CoA + H+ + 1,2-dianteisopentadecanoyl-sn-glycerol 3-phosphate (12-methyl-tetradecanoyl, anteiso-C15)  (cytosol)
   Genes: FNP_RS06500

75. anteisopentadecanoyl-phosphatidate cytidylyltransferase, EC 2.7.7.41
   CTP + H+ + 1,2-dianteisopentadecanoyl-sn-glycerol 3-phosphate (12-methyl-tetradecanoyl, anteiso-C15) => CDP-1,2-dianteisopentadecanoylglycerol (12-methyl-tetradecanoyl, anteiso-C15) + Diphosphate  (cytosol)
   Genes: AT688_RS04265 or FNP_RS07415 or FNP_RS07495 or AT688_RS04345

76. anteisopentadecanoyl-CDPdiacylglycerolsn-glycerol-3-phosphate 3-phosphatidyltransferase, EC 2.7.8.5
   CDP-1,2-dianteisopentadecanoylglycerol (12-methyl-tetradecanoyl, anteiso-C15) + Glycerol 3-phosphate => CMP + H+ + Phosphatidylglycerophosphate (12-methyl-tetradecanoyl, anteiso-C15)  (cytosol)
   Genes: FNP_RS07410 or pgsA or AT688_RS04350 or FNP_RS04440

77. anteisopentadecanoyl-Phosphatidylglycerophosphate phosphohydrolase, EC 3.1.3.27
   H2O + Phosphatidylglycerophosphate (12-methyl-tetradecanoyl, anteiso-C15) => Phosphatidylglycerol (12-methyl-tetradecanoyl, anteiso-C15) + phosphate  (cytosol)
   Genes: AT688_RS11035 or FNP_RS10480

78. anteisopentadecanoyl-CDPdiacylglycerol-serine O-phosphatidyltransferase, EC 2.7.8.8
   CDP-1,2-dianteisopentadecanoylglycerol (12-methyl-tetradecanoyl, anteiso-C15) + L-serine => CMP + H+ + Phosphatidylserine (12-methyl-tetradecanoyl, anteiso-C15)  (cytosol)
   Genes: pssA or FNP_RS05740

79. anteisopentadecanoyl-phosphatidylserine decarboxylase, EC 4.1.1.65
   H+ + Phosphatidylserine (12-methyl-tetradecanoyl, anteiso-C15) => CO2 + Phosphatidylethanolamine (12-methyl-tetradecanoyl, anteiso-C15)  (cytosol)
   Genes: FNP_RS07805 or AT688_RS03950

80. anteisoheptadecanoyl-glycerol-3-phosphate O-acyltransferase, EC 2.3.1.15
   fa12coa,Anteiso-C17:0 CoA Anteisoheptadecanoyl-CoA + Glycerol 3-phosphate => 1-anteisoheptadecanoyl-sn-glycerol 3-phosphate (14-methyl-hexadecanoyl, anteiso-C17) + CoA  (cytosol)
   Genes: plsY or (FNP_RS08855 and FNP_RS01230)

81. anteisoheptadecanoyl-1-acylglycerol-3-phosphate O-acyltransferase, EC 2.3.1.51
   1-anteisoheptadecanoyl-sn-glycerol 3-phosphate (14-methyl-hexadecanoyl, anteiso-C17) + fa12coa,Anteiso-C17:0 CoA Anteisoheptadecanoyl-CoA => CoA + 1,2-dianteisoheptadecanoyl-sn-glycerol 3-phosphate (14-methyl-hexadecanoyl, anteiso-C17)  (cytosol)
   Genes: FNP_RS06500

82. anteisoheptadecanoyl-phosphatidate cytidylyltransferase, EC 2.7.7.41
   CTP + H+ + 1,2-dianteisoheptadecanoyl-sn-glycerol 3-phosphate (14-methyl-hexadecanoyl, anteiso-C17) => CDP-1,2-dianteisoheptadecanoylglycerol (14-methyl-hexadecanoyl, anteiso-C17) + Diphosphate  (cytosol)
   Genes: AT688_RS04265 or FNP_RS07415 or FNP_RS07495 or AT688_RS04345

83. anteisoheptadecanoyl-CDPdiacylglycerolsn-glycerol-3-phosphate 3-phosphatidyltransferase, EC 2.7.8.5
   CDP-1,2-dianteisoheptadecanoylglycerol (14-methyl-hexadecanoyl, anteiso-C17) + Glycerol 3-phosphate => CMP + H+ + Phosphatidylglycerophosphate (14-methyl-hexadecanoyl, anteiso-C17)  (cytosol)
   Genes: AT688_RS04350 or pgsA or FNP_RS07410 or FNP_RS04440

84. anteisoheptadecanoyl-Phosphatidylglycerophosphate phosphohydrolase, EC 3.1.3.27
   H2O + Phosphatidylglycerophosphate (14-methyl-hexadecanoyl, anteiso-C17) => Phosphatidylglycerol (14-methyl-hexadecanoyl, anteiso-C17) + phosphate  (cytosol)
   Genes: FNP_RS10480 or AT688_RS11035

85. anteisoheptadecanoyl-CDPdiacylglycerol-serine O-phosphatidyltransferase, EC 2.7.8.8
   CDP-1,2-dianteisoheptadecanoylglycerol (14-methyl-hexadecanoyl, anteiso-C17) + L-serine => CMP + H+ + Phosphatidylserine (14-methyl-hexadecanoyl, anteiso-C17)  (cytosol)
   Genes: FNP_RS05740 or pssA

86. anteisoheptadecanoyl-phosphatidylserine decarboxylase, EC 4.1.1.65
   H+ + Phosphatidylserine (14-methyl-hexadecanoyl, anteiso-C17) => CO2 + Phosphatidylethanolamine (14-methyl-hexadecanoyl, anteiso-C17)  (cytosol)
   Genes: FNP_RS07805 or AT688_RS03950

87. isotetradecanoyl-glycerol-3-phosphate O-acyltransferase, EC 2.3.1.15
   Glycerol 3-phosphate + H+ + fa1coa,Iso-C14:0 CoA Isotetradecanoyl-CoA => 1-isotetradecanoyl-sn-glycerol 3-phosphate (12-methyl-tridecanoyl, iso-C14) + CoA  (cytosol)
   Genes: plsY or (FNP_RS08855 and FNP_RS01230)

88. isotetradecanoyl-1-acylglycerol-3-phosphate O-acyltransferase, EC 2.3.1.51
   1-isotetradecanoyl-sn-glycerol 3-phosphate (12-methyl-tridecanoyl, iso-C14) + fa1coa,Iso-C14:0 CoA Isotetradecanoyl-CoA => CoA + H+ + 1,2-diisotetradecanoyl-sn-glycerol 3-phosphate (12-methyl-tridecanoyl, iso-C14)  (cytosol)
   Genes: FNP_RS06500

89. isotetradecanoyl-phosphatidate cytidylyltransferase, EC 2.7.7.41
   CTP + H+ + 1,2-diisotetradecanoyl-sn-glycerol 3-phosphate (12-methyl-tridecanoyl, iso-C14) => CDP-1,2-diisotetradecanoylglycerol (12-methyl-tridecanoyl, iso-C14) + Diphosphate  (cytosol)
   Genes: FNP_RS07415 or AT688_RS04345 or FNP_RS07495 or AT688_RS04265

90. isotetradecanoyl-CDPdiacylglycerolsn-glycerol-3-phosphate 3-phosphatidyltransferase, EC 2.7.8.5
   CDP-1,2-diisotetradecanoylglycerol (12-methyl-tridecanoyl, iso-C14) + Glycerol 3-phosphate => CMP + H+ + Phosphatidylglycerophosphate (12-methyltridecanoyl, iso-C14)  (cytosol)
   Genes: FNP_RS04440 or FNP_RS07410 or AT688_RS04350 or pgsA

91. isotetradecanoyl-Phosphatidylglycerophosphate phosphohydrolase, EC 3.1.3.27
   H2O + Phosphatidylglycerophosphate (12-methyltridecanoyl, iso-C14) => Phosphatidylglycerol (12-methyltridecanoyl, iso-C14) + phosphate  (cytosol)
   Genes: FNP_RS10480 or AT688_RS11035

92. isotetradecanoyl-CDPdiacylglycerol-serine O-phosphatidyltransferase, EC 2.7.8.8
   CDP-1,2-diisotetradecanoylglycerol (12-methyl-tridecanoyl, iso-C14) + L-serine => CMP + H+ + Phosphatidylserine (12-methyl-tridecanoyl, iso-C14)  (cytosol)
   Genes: FNP_RS05740 or pssA

93. isotetradecanoyl-phosphatidylserine decarboxylase, EC 4.1.1.65
   H+ + Phosphatidylserine (12-methyl-tridecanoyl, iso-C14) => CO2 + Phosphatidylethanolamine (12-methyl-tridecanoyl, iso-C14)  (cytosol)
   Genes: AT688_RS03950 or FNP_RS07805

94. isopentadecanoyl-glycerol-3-phosphate O-acyltransferase, EC 2.3.1.15
   Glycerol 3-phosphate + H+ + fa3coa,Iso-C15:0 CoA Isopentadecanoyl-CoA => 1-isopentadecanoyl-sn-glycerol 3-phosphate (13-methyl-tetradecanoyl, iso-C15) + CoA  (cytosol)
   Genes: plsY or (FNP_RS01230 and FNP_RS08855)

95. isopentadecanoyl-1-acylglycerol-3-phosphate O-acyltransferase, EC 2.3.1.51
   1-isopentadecanoyl-sn-glycerol 3-phosphate (13-methyl-tetradecanoyl, iso-C15) + fa3coa,Iso-C15:0 CoA Isopentadecanoyl-CoA => CoA + H+ + 1,2-diisopentadecanoyl-sn-glycerol 3-phosphate (13-methyl-tetradecanoyl, iso-C15)  (cytosol)
   Genes: FNP_RS06500

96. isopentadecanoyl-phosphatidate cytidylyltransferase, EC 2.7.7.41
   CTP + H+ + 1,2-diisopentadecanoyl-sn-glycerol 3-phosphate (13-methyl-tetradecanoyl, iso-C15) => CDP-1,2-diisopentadecanoylglycerol (13-methyl-tetradecanoyl, iso-C15) + Diphosphate  (cytosol)
   Genes: AT688_RS04265 or FNP_RS07495 or AT688_RS04345 or FNP_RS07415

97. isopentadecanoyl-CDPdiacylglycerolsn-glycerol-3-phosphate 3-phosphatidyltransferase, EC 2.7.8.5
   CDP-1,2-diisopentadecanoylglycerol (13-methyl-tetradecanoyl, iso-C15) + Glycerol 3-phosphate => CMP + H+ + Phosphatidylglycerophosphate (13-methyltetradecanoyl, iso-C15)  (cytosol)
   Genes: AT688_RS04350 or pgsA or FNP_RS07410 or FNP_RS04440

98. isopentadecanoyl-Phosphatidylglycerophosphate phosphohydrolase, EC 3.1.3.27
   H2O + Phosphatidylglycerophosphate (13-methyltetradecanoyl, iso-C15) => Phosphatidylglycerol (13-methyltetradecanoyl, iso-C15) + phosphate  (cytosol)
   Genes: AT688_RS11035 or FNP_RS10480

99. isopentadecanoyl-CDPdiacylglycerol-serine O-phosphatidyltransferase, EC 2.7.8.8
   CDP-1,2-diisopentadecanoylglycerol (13-methyl-tetradecanoyl, iso-C15) + L-serine => CMP + H+ + Phosphatidylserine (13-methyl-tetradecanoyl, iso-C15)  (cytosol)
   Genes: FNP_RS05740 or pssA

100. isopentadecanoyl-phosphatidylserine decarboxylase, EC 4.1.1.65
   H+ + Phosphatidylserine (13-methyl-tetradecanoyl, iso-C15) => CO2 + Phosphatidylethanolamine (13-methyl-tetradecanoyl, iso-C15)  (cytosol)
   Genes: FNP_RS07805 or AT688_RS03950

101. isohexadecanoyl-glycerol-3-phosphate O-acyltransferase, EC 2.3.1.15
   Glycerol 3-phosphate + H+ + fa6coa,Iso-C16:0 CoA Isohexadecanoyl-CoA => 1-isohexadecanoyl-sn-glycerol 3-phosphate (14-methyl-pentadecanoyl, iso-C16) + CoA  (cytosol)
   Genes: plsY or (FNP_RS08855 and FNP_RS01230)

102. isohexadecanoyl-1-acylglycerol-3-phosphate O-acyltransferase, EC 2.3.1.51
   1-isohexadecanoyl-sn-glycerol 3-phosphate (14-methyl-pentadecanoyl, iso-C16) + fa6coa,Iso-C16:0 CoA Isohexadecanoyl-CoA => CoA + H+ + 1,2-diisohexadecanoyl-sn-glycerol 3-phosphate (14-methyl-pentadecanoyl, iso-C16)  (cytosol)
   Genes: FNP_RS06500

103. isohexadecanoyl-phosphatidate cytidylyltransferase, EC 2.7.7.41
   CTP + H+ + 1,2-diisohexadecanoyl-sn-glycerol 3-phosphate (14-methyl-pentadecanoyl, iso-C16) => CDP-1,2-diisohexadecanoylglycerol (14-methyl-pentadecanoyl, iso-C16) + Diphosphate  (cytosol)
   Genes: AT688_RS04265 or FNP_RS07415 or FNP_RS07495 or AT688_RS04345

104. isohexadecanoyl-CDPdiacylglycerolsn-glycerol-3-phosphate 3-phosphatidyltransferase, EC 2.7.8.5
   CDP-1,2-diisohexadecanoylglycerol (14-methyl-pentadecanoyl, iso-C16) + Glycerol 3-phosphate => CMP + H+ + Phosphatidylglycerophosphate (14-methylpentadecanoyl, iso-C16)  (cytosol)
   Genes: FNP_RS04440 or FNP_RS07410 or pgsA or AT688_RS04350

105. isohexadecanoyl-Phosphatidylglycerophosphate phosphohydrolase, EC 3.1.3.27
   H2O + Phosphatidylglycerophosphate (14-methylpentadecanoyl, iso-C16) => Phosphatidylglycerol (14-methylpentadecanoyl, iso-C16) + phosphate  (cytosol)
   Genes: FNP_RS10480 or AT688_RS11035

106. isohexadecanoyl-CDPdiacylglycerol-serine O-phosphatidyltransferase, EC 2.7.8.8
   CDP-1,2-diisohexadecanoylglycerol (14-methyl-pentadecanoyl, iso-C16) + L-serine => CMP + H+ + Phosphatidylserine (14-methyl-pentadecanoyl, iso-C16)  (cytosol)
   Genes: pssA or FNP_RS05740

107. isohexadecanoyl-phosphatidylserine decarboxylase, EC 4.1.1.65
   H+ + Phosphatidylserine (14-methyl-pentadecanoyl, iso-C16) => CO2 + Phosphatidylethanolamine (14-methyl-pentadecanoyl, iso-C16)  (cytosol)
   Genes: FNP_RS07805 or AT688_RS03950

108. isoheptadecanoyl-glycerol-3-phosphate O-acyltransferase, EC 2.3.1.15
   Glycerol 3-phosphate + fa11coa, Iso-C17:0 CoA Isoheptadecanoyl-CoA => 1-isoheptadecanoyl-sn-glycerol 3-phosphate (15-methyl-hexadecanoyl, iso-C17) + CoA  (cytosol)
   Genes: plsY or (FNP_RS01230 and FNP_RS08855)

109. isoheptadecanoyl-1-acylglycerol-3-phosphate O-acyltransferase, EC 2.3.1.51
   1-isoheptadecanoyl-sn-glycerol 3-phosphate (15-methyl-hexadecanoyl, iso-C17) + fa11coa, Iso-C17:0 CoA Isoheptadecanoyl-CoA => CoA + 1,2-diisoheptadecanoyl-sn-glycerol 3-phosphate (15-methyl-hexadecanoyl, iso-C17)  (cytosol)
   Genes: FNP_RS06500

110. isoheptadecanoyl-phosphatidate cytidylyltransferase, EC 2.7.7.41
   CTP + H+ + 1,2-diisoheptadecanoyl-sn-glycerol 3-phosphate (15-methyl-hexadecanoyl, iso-C17) => CDP-1,2-diisoheptadecanoylglycerol (15-methyl-hexadecanoyl, iso-C17) + Diphosphate  (cytosol)
   Genes: AT688_RS04265 or FNP_RS07415 or AT688_RS04345 or FNP_RS07495

111. isoheptadecanoyl-CDPdiacylglycerolsn-glycerol-3-phosphate 3-phosphatidyltransferase, EC 2.7.8.5
   CDP-1,2-diisoheptadecanoylglycerol (15-methyl-hexadecanoyl, iso-C17) + Glycerol 3-phosphate => CMP + H+ + Phosphatidylglycerophosphate (15-methyl-hexadecanoyl, iso-C17)  (cytosol)
   Genes: AT688_RS04350 or pgsA or FNP_RS07410 or FNP_RS04440

112. isoheptadecanoyl-Phosphatidylglycerophosphate phosphohydrolase, EC 3.1.3.27
   H2O + Phosphatidylglycerophosphate (15-methyl-hexadecanoyl, iso-C17) => Phosphatidylglycerol (15-methyl-hexadecanoyl, iso-C17) + phosphate  (cytosol)
   Genes: FNP_RS10480 or AT688_RS11035

113. isoheptadecanoyl-CDPdiacylglycerol-serine O-phosphatidyltransferase, EC 2.7.8.8
   CDP-1,2-diisoheptadecanoylglycerol (15-methyl-hexadecanoyl, iso-C17) + L-serine => CMP + H+ + Phosphatidylserine (15-methyl-hexadecanoyl, iso-C17)  (cytosol)
   Genes: pssA or FNP_RS05740

114. isoheptadecanoyl-phosphatidylserine decarboxylase, EC 4.1.1.65
   H+ + Phosphatidylserine (15-methyl-hexadecanoyl, iso-C17) => CO2 + Phosphatidylethanolamine (15-methyl-hexadecanoyl, iso-C17)  (cytosol)
   Genes: FNP_RS07805 or AT688_RS03950

115. Glycerol-3-Phosphate Dehydrogenase (NAD), EC 1.1.1.94
   Glycerol 3-phosphate + NAD+ <=> Dihydroxyacetone phosphate + H+ + NADH  (cytosol)
   Genes: FNP_RS05325 or FNP_RS05325

116. Alkaline Phosphatase, EC 3.1.3.1
   Dihydroxyacetone phosphate + H2O => glycerone + phosphate  (cytosol)
   Genes: AT688_RS06905

117. Acyl-CoA:glycerone-phosphate O-acyltransferase
   Acyl coenzyme A + Dihydroxyacetone phosphate <=> 1-acylglycerone 3-phosphate(2-) + CoA + H+  (cytosol)
   Genes: AT688_RS10470 or FNP_RS02320

118. glycerol-3-phosphate dehydrogenase (NADP), EC 1.1.1.94
   Glycerol 3-phosphate + NADP+ => Dihydroxyacetone phosphate + H+ + NADPH  (cytosol)
   Genes: FNP_RS05325 or FNP_RS05325

119. glycerol-3-phosphate dehydrogenase (ubiquinone-8), EC 1.1.99.5
   Glycerol 3-phosphate + Ubiquinone-8 => Dihydroxyacetone phosphate + Ubiquinol-8  (cytosol)
   Genes: AT688_RS06510

120. glycerol 3 phosphate dehydrogenase FAD irreversible
   FAD + Glycerol 3-phosphate => Dihydroxyacetone phosphate + FADH2  (cytosol)
   Genes: AT688_RS06510

121. Phosphatidylserine syntase (n-C14:0), EC 2.7.8.8
   CDP-1,2-ditetradecanoylglycerol + L-serine => CMP + H+ + phosphatidylserine (ditetradecanoyl, n-C14:0)  (cytosol)
   Genes: pssA or FNP_RS05740

122. Phosphatidylserine decarboxylase (n-C14:0), EC 4.1.1.65
   H+ + phosphatidylserine (ditetradecanoyl, n-C14:0) => CO2 + phosphatidylethanolamine (ditetradecanoyl, n-C14:0)  (cytosol)
   Genes: FNP_RS07805 or AT688_RS03950

123. 6-carboxyhexanoate-CoA ligase, EC 6.2.1.14
   ATP + CoA + Pimelate => AMP + Pimeloyl-CoA + Diphosphate  (cytosol)

124. Ethanolamine-Phosphate Cytidylyltransferase, EC 2.7.7.14
   (2-Aminoethyl)phosphonate + CTP + H+ => CMP-2-aminoethylphosphonate + Diphosphate  (cytosol)
   Genes: FNP_RS06550

125. Glycerophosphodiester Phosphodiesterase (Glycerophosphocholine), EC 3.1.4.2, 3.1.4.46
   sn-Glycero-3-phosphocholine + H2O => Choline + Glycerol 3-phosphate + H+  (cytosol)
   Genes: (FNP_RS10395 or AT688_RS00910 or AT688_RS02365 or glpQ or FNP_RS04975) or FNP_RS10660

126. Choline dehydrogenase (NADP)
   Choline + NADP+ <=> betaine aldehyde + H+ + NADPH  (cytosol)
   Genes: FNP_RS11090

127. Glycerophosphodiester phosphodiesterase (Glycerophosphoethanolamine), EC 3.1.4.46
   sn-Glycero-3-phosphoethanolamine + H2O => Ethanolamine + Glycerol 3-phosphate + H+  (cytosol)
   Genes: (AT688_RS02365 or FNP_RS10395 or AT688_RS00910 or FNP_RS04975 or glpQ) or FNP_RS10660

128. Glycerophosphodiester phosphodiesterase (Glycerophosphoglycerol), EC 3.1.4.46
   Glycerophosphoglycerol + H2O => Glycerol 3-phosphate + Glycerol + H+  (cytosol)
   Genes: (FNP_RS04975 or glpQ or FNP_RS10395 or AT688_RS00910 or AT688_RS02365) or FNP_RS10660

129. Phosphatidylcholine:Sterol O-Acyltransferase, EC 2.3.1.43
   cholesterol + Phosphatidylcholine => lysophosphatidylcholine + cholesterol ester  (cytosol)
   Genes: AT688_RS06780 or FNP_RS02465

130. Lysolecithin 2,3-acylmutase
   2-Acyl-Sn-Glycero-3-Phosphocholine <=> lysophosphatidylcholine  (cytosol)
   Genes: FNP_RS07670 or glmM

131. CTP:N-methylethanolamine-phosphate cytidylyltransferase
   N-methylethanolaminium phosphate(1-) + CTP + H+ <=> CDP-N-methylethanolamine + Diphosphate  (cytosol)
   Genes: ispD or FNP_RS10765

132. Phosphoethanolamine Cytidyltransferase, EC 2.7.7.14
   CTP + O-phosphonatoethanaminium(1-) + H+ => CDP-ethanolamine(1-) + Diphosphate  (cytosol)
   Genes: FNP_RS06550

133. Alkyl Acylglycerol Phosphoethanolamine Transferase
   1-alkyl 2-acylglycerol + CDP-ethanolamine(1-) + H+ => 1-alkyl 2-acylglycerol 3-phosphoethanolamine + CMP + H2O  (cytosol)
   Genes: mraY or FNP_RS02030

Subsystem: Glycerophospholipid metabolism